Organism: Secale cereale
Source: MapMan bin assignment (PLAZA 5.0)

Genes assigned to this bin (18):
GWHGASIY029674, GWHGASIY015669, GWHGASIY019959, GWHGASIY014443, GWHGASIY015684, GWHGASIY011810, GWHGASIY013028, GWHGASIY028982, GWHGASIY020831, GWHGASIY028987, GWHGASIY003699, GWHGASIY004773, GWHGASIY008325, GWHGASIY004874, GWHGASIY039794, GWHGASIY015862, GWHGASIY001009, GWHGASIY002550

MapMan bin: Cell cycle organisation > cytokinesis > endoplasmic reticulum (ER) reorganisation > ER-associated protein (Reticulon)
Identifier: 13.4.5.1
Parent bin: Cell cycle organisation > cytokinesis > endoplasmic reticulum (ER) reorganisation
